Reactions with no subsystem in Anaerophaga thermohalophila DSM 12881
Subsystem of EMBL GEMs Anaerophaga thermohalophila DSM 12881, a genome-scale metabolic model of Anaerophaga thermohalophila DSM 12881. It holds 14 reactions and 11 genes.

- L-Glutamate + Mercaptopyruvate => 2-Oxoglutarate + L-Cysteine in the cytosol. Cysteine transaminase irreversible (EC 2.6.1.3), no gene assigned.
- L-Cysteine + H+ + NADPH => L-Alanine + Hydrogen sulfide + NADP+ in the cytosol. Cysteine lyase (nadph), encoded by WP_010415932.1.
- 0.000215957 10-Formyltetrahydrofolate + 0.497466 L-Alanine + 0.000215957 S-Adenosyl-L-methionine + 0.286451 L-Arginine + 0.233442 L-Asparagine + 0.233442 L-Aspartate + 52.4155 ATP + 0.00504062 Calcium + 0.00504062 Chloride + 0.000557809 CoA + 9.68419e-05 Co2+ + 0.129292 CTP + 0.000686609 Cu2+ + 0.0886878 L-Cysteine + 0.0253397 DATP + 0.0261638 DCTP + 0.0261638 DGTP + 0.0253397 DTTP + 0.000215957 FAD + 0.00650293 Fe2+ + 0.00756142 Fe3+ + 0.254849 L-Glutamine + 0.254849 L-Glutamate + 0.59329 Glycine + 0.208303 GTP + 47.0666 H2O + 0.0917461 L-Histidine + 0.281354 L-Isoleucine + 0.189029 Potassium + 0.436303 L-Leucine + 0.332324 L-Lysine + 0.148832 L-Methionine + 0.00840103 Magnesium + 0.000215957 5,10-Methylenetetrahydrofolate + 0.000669178 Mn2+ + 9.68419e-05 Menaquinol 8 + 0.00177318 NAD+ + 0.000432883 NADP+ + 0.179414 L-Phenylalanine + 0.214074 L-Proline + 0.000215957 Pyridoxal 5'-phosphate + 0.000215957 Riboflavin + 0.208977 L-Serine + 0.004201 Sulfate + 0.000215957 5,6,7,8-Tetrahydrofolate + 0.000215957 Thiamine diphosphate + 0.245675 L-Threonine + 0.0550478 L-Tryptophan + 0.133541 L-Tyrosine + 0.0968419 Undecaprenyl-diphospho-N-acetylmuramoyl-(N-acetylglucosamine)-L-ala-D-glu-meso-2,6-diaminopimeloyl-D-ala-D-ala + 0.139553 UTP + 0.409798 L-Valine + 0.000330231 Zinc => 52.2462 ADP + 52.2462 H+ + 52.242 Phosphate + 0.749462 Diphosphate in the cytosol. Biomass reaction, no gene assigned.
- 2 Reduced glutathione + S-Sulfo-L-cysteine <=> L-Cysteine + Oxidized glutathione + H+ + Sulfite in the cytosol. SCYSSL, no gene assigned.
- Glutaredoxin (oxidized) + 2 Reduced glutathione => Glutaredoxin (reduced) + Oxidized glutathione in the cytosol. Glutaredoxin reductase (EC 1.8.4.2), encoded by WP_010424246.1.
- Oxidized glutathione + 2 H2O <=> 2 Reduced glutathione + Hydrogen peroxide in the extracellular space. Glutathione peroxidase, encoded by WP_010418788.1.
- 5-Formamido-1-(5-phospho-D-ribosyl)imidazole-4-carboxamide => H2O + IMP in the cytosol. IMP cyclohydrolase (EC 3.5.4.10), encoded by WP_010417373.1.
- Nicotinate D-ribonucleotide + Diphosphate <=> H+ + Nicotinate + 5-Phospho-alpha-D-ribose 1-diphosphate in the cytosol. Nicotinate phosphoribosyltransferase, encoded by WP_010419297.1.
- 3-Phospho-D-glyceroyl phosphate + ADP <=> 3-Phospho-D-glycerate + ATP in the cytosol. Phosphoglycerate kinase, encoded by WP_010424612.1.
- 3-Phospho-D-glycerate <=> D-Glycerate 2-phosphate in the cytosol. Phosphoglycerate mutase (EC 5.4.2.12), encoded by WP_010416652.1.
- D-Fructose => D-Glucose in the cytosol. Xylose isomerase (EC 5.3.1.5), encoded by WP_010416001.1.
- 2 S-Adenosyl-L-methionine + Coproporphyrinogen III + 2 NADPH + 2 Ferredoxin (oxidized form 4:2) => 2 CO2 + 2 5'-Deoxyadenosine + 2 H+ + 2 L-Methionine + 2 NADP+ + Protoporphyrinogen IX + 2 Ferredoxin (reduced form 4:2) in the cytosol. Oxygen Independent coproporphyrinogen-III oxidase, encoded by WP_010419024.1.
- H+ + NADH + 2 NADP+ + Ferredoxin (reduced form 4:2) => NAD+ + 2 NADPH + Ferredoxin (oxidized form 4:2) in the cytosol. Ferredoxin : nadp reductase, encoded by WP_010417483.1.
- CoA + Pyruvate + Ferredoxin (oxidized form 4:2) <=> Acetyl-CoA + CO2 + H+ + Ferredoxin (reduced form 4:2) in the cytosol. Pyruvate synthase, encoded by WP_010422264.1.